Vitamin B6 metabolism in Bifidobacterium longum BXY01
Subsystem of AGORA2 Bifidobacterium longum BXY01, a genome-scale metabolic model of Bifidobacterium longum BXY01, version 2.01. It holds 8 reactions and 6 genes.

1. Erythrose 4-phosphate dehydrogenase, EC 1.2.1.72
   D-Erythrose 4-phosphate + H2O + NAD+ ⇌ 4-Phospho-D-erythronate + 2 H+ + NADH  (cytosol)
   Genes: Bifidobacterium_longum_BXY01__.RAST.CDS.1305

2. Pyridoxine biosynthesis glutamine amidotransferase, EC 2.4.2.-
   Glyceraldehyde 3-phosphate + L-glutamine + D-ribulose 5-phosphate(2-) → L-glutamate + 3 H2O + H+ + phosphate + Pyridoxal 5-phosphate  (cytosol)
   Genes: Bifidobacterium_longum_BXY01__.RAST.CDS.585 or Bifidobacterium_longum_BXY01__.RAST.CDS.584

3. O-Phospho-4-hydroxy-L-threonine:2-oxoglutarate aminotransferase, EC 2.6.1.52
   L-glutamate + 2-Oxo-3-hydroxy-4-phosphobutanoate ⇌ 2-Oxoglutarate + O-Phospho-4-hydroxy-L-threonine  (cytosol)
   Genes: Bifidobacterium_longum_BXY01__.RAST.CDS.1752

4. 4-Hydroxy-L-threonine synthase, EC 4.2.3.1
   H2O + O-Phospho-4-hydroxy-L-threonine → 4-Hydroxy-L-threonine + phosphate  (cytosol)
   Genes: Bifidobacterium_longum_BXY01__.RAST.CDS.718

5. Pyridoxamine Kinase, EC 2.7.1.35
   ATP + Pyridoxamine → ADP + H+ + Pyridoxamine 5-phosphate  (cytosol)
   Genes: Bifidobacterium_longum_BXY01__.RAST.CDS.842

6. Pyridoxine Kinase, EC 2.7.1.35
   ATP + Pyridoxine → ADP + H+ + Pyridoxine 5-phosphate  (cytosol)
   Genes: Bifidobacterium_longum_BXY01__.RAST.CDS.842

7. Pyridoxine:Oxygen Oxidoreductase (Deaminating) irreversible
   O2 + Pyridoxine → Hydrogen peroxide + Pyridoxal  (cytosol)

8. Pyridoxal Kinase, EC 2.7.1.35
   ATP + Pyridoxal → ADP + H+ + Pyridoxal 5-phosphate  (cytosol)
   Genes: Bifidobacterium_longum_BXY01__.RAST.CDS.842